Staphylococcus aureus Col52-A5

Carbohydrate-active enzymes of this genome, by CAZy family (locus or protein name [GenBank protein]).
Taxonomy ID: 1280
Lineage: cellular organisms; Bacteria; Bacillati; Bacillota; Bacilli; Caryophanales; Staphylococcaceae; Staphylococcus
Glycoside Hydrolases (GH) in 15 proteins; GlycosylTransferases (GT) in 22 proteins; Polysaccharide Lyases (PL) in 1 proteins; Carbohydrate Esterases (CE) in 2 proteins; Carbohydrate-Binding Modules (CBM) in 6 proteins

GH1 (2): FA001_11610 (LacG) [QCV22609.1]; FA001_01225 [QCV20735.1]
GH13 (2): FA001_02275 (TreC) [QCV20925.1]; FA001_07915 [QCV21973.1]
GH32 (1): FA001_10755 [QCV22463.1]
GH73 (5): FA001_09270 [QCV22231.1]; FA001_14075 [QCV23064.1]; FA001_12205 [QCV23224.1]; FA001_06415 [QCV21690.1]; FA001_05060 [QCV21432.1]
GH170 (1): FA001_00860 [QCV23139.1]
GHnc (4): FA001_10365 [QCV22394.1]; FA001_13645 (IsaA) [QCV22983.1]; FA001_11075 (SceD) [QCV22518.1]; FA001_07560 [QCV21906.1]
GT2 (5): FA001_13615 [QCV22978.1]; FA001_14185 (PgaC) [QCV23085.1]; FA001_03260 [QCV21091.1]; FA001_01185 [QCV20728.1]; FA001_03585 [QCV21155.1]
GT4 (8): FA001_14095 (GtfA) [QCV23068.1]; FA001_02860 [QCV21017.1]; FA001_00710 [QCV20641.1]; FA001_00545 [QCV20612.1]; FA001_02855 [QCV21016.1]; FA001_00695 [QCV20638.1]; FA001_04965 [QCV21413.1]; FA001_07320 (BshA) [QCV21861.1]
GT8 (1): FA001_14090 (GtfB) [QCV23067.1]
GT26 (1): FA001_03240 [QCV21087.1]
GT28 (2): FA001_07115 [QCV21821.1]; FA001_04850 [QCV21396.1]
GT51 (3): FA001_09905 [QCV22310.1]; FA001_09020 [QCV22184.1]; FA001_07280 [QCV21853.1]
GT119 (2): FA001_05380 [QCV21495.1]; FA001_11005 [QCV22505.1]
PL8 (1): FA001_11680 (HysA) [QCV22621.1]
CE4 (1): FA001_14195 (IcaB) [QCV23087.1]
CE9 (1): FA001_03570 (NagA) [QCV21152.1]
CBM50 (4): FA001_07440 (EbpS) [QCV21884.1]; FA001_00440 (SpA) [QCV20591.1]; FA001_03870 [QCV21212.1]; FA001_06080 [QCV21627.1]
CBM50+CBM50 (1): FA001_03385 [QCV21115.1]
CBM50+CBM50+CBM50 (1): FA001_02220 (AaA) [QCV20915.1]